Pathway: Phenylalanine, tyrosine and tryptophan biosynthesis - Pseudomonas khavaziana
KEGG pathway pkv00400
Organism: Pseudomonas khavaziana (Prokaryotes > Bacteria > other Gammaproteobacteria > Pseudomonas)
Genes are placed on KEGG's reference pathway by orthology. The organism may not use every step.
Only part of this genome's gene assignments is listed here.
Class: Metabolism > Amino acid metabolism

Shikimate pathway, phosphoenolpyruvate + erythrose-4P => chorismate (module M00022, complete in this genome)
1) Phosphoenolpyruvate + D-Erythrose 4-phosphate => 2-Dehydro-3-deoxy-D-arabino-heptonate 7-phosphate. Reaction R01826.
2) 2-Dehydro-3-deoxy-D-arabino-heptonate 7-phosphate => 3-Dehydroquinate. 2-Dehydro-3-deoxy-D-arabino-heptonate 7-phosphate <=> 3-Dehydroquinate + Orthophosphate (R03083, EC 4.2.3.4). Catalysed by 3-dehydroquinate synthase: aroB (QYQ93_02950).
3) 3-Dehydroquinate <=> 3-Dehydroshikimate. 3-Dehydroquinate <=> 3-Dehydroshikimate + H2O (R03084, EC 4.2.1.10). Catalysed by 3-dehydroquinate dehydratase II: aroQ (QYQ93_03965), aroQ (QYQ93_25275).
4) 3-Dehydroshikimate <=> Shikimate. Reaction R02413.
5) Shikimate => Shikimate 3-phosphate. ATP + Shikimate <=> ADP + Shikimate 3-phosphate (R02412, EC 2.7.1.71). Catalysed by shikimate kinase: aroK (QYQ93_02945).
6) Shikimate 3-phosphate <=> 5-O-(1-Carboxyvinyl)-3-phosphoshikimate. Phosphoenolpyruvate + Shikimate 3-phosphate <=> Orthophosphate + 5-O-(1-Carboxyvinyl)-3-phosphoshikimate (R03460, EC 2.5.1.19). Catalysed by 3-phosphoshikimate 1-carboxyvinyltransferase: aroA (QYQ93_13615), aroA (QYQ93_22770).
7) 5-O-(1-Carboxyvinyl)-3-phosphoshikimate => Chorismate. 5-O-(1-Carboxyvinyl)-3-phosphoshikimate <=> Chorismate + Orthophosphate (R01714, EC 4.2.3.5). Catalysed by chorismate synthase: aroC (QYQ93_20140).

Tryptophan biosynthesis, chorismate => tryptophan (module M00023, complete in this genome)
1) Chorismate => Anthranilate. Chorismate + Ammonia <=> Anthranilate + Pyruvate + H2O (R00985, EC 4.1.3.27). Catalysed by anthranilate synthase component I: trpE (QYQ93_26495). Alternatively: Chorismate + L-Glutamine <=> Anthranilate + Pyruvate + L-Glutamate (R00986, EC 4.1.3.27). Catalysed by anthranilate synthase component I: trpE.
2) Anthranilate <=> N-(5-Phospho-D-ribosyl)anthranilate. Reaction R01073.
3) N-(5-Phospho-D-ribosyl)anthranilate <=> 1-(2-Carboxyphenylamino)-1-deoxy-D-ribulose 5-phosphate. Reaction R03509.
4) 1-(2-Carboxyphenylamino)-1-deoxy-D-ribulose 5-phosphate <=> Indoleglycerol phosphate. 1-(2-Carboxyphenylamino)-1-deoxy-D-ribulose 5-phosphate <=> Indoleglycerol phosphate + CO2 + H2O (R03508, EC 4.1.1.48). Catalysed by indole-3-glycerol phosphate synthase: trpC (QYQ93_26475).
5) Indoleglycerol phosphate <=> L-Tryptophan. L-Serine + Indoleglycerol phosphate <=> L-Tryptophan + D-Glyceraldehyde 3-phosphate + H2O (R02722, EC 4.2.1.20). Catalysed by tryptophan synthase alpha chain: trpA (QYQ93_01105).

Phenylalanine biosynthesis, chorismate => phenylpyruvate => phenylalanine (module M00024, complete in this genome)
1) Chorismate <=> Prephenate (R01715, EC 5.4.99.5). Catalysed by chorismate mutase / prephenate dehydratase: pheA (QYQ93_09085).
2) Prephenate => Phenylpyruvate. Prephenate <=> Phenylpyruvate + H2O + CO2 (R01373, EC 4.2.1.51). Catalysed by chorismate mutase / prephenate dehydratase: pheA.
3) Phenylpyruvate <=> L-Phenylalanine. Reaction R00694.

Further reactions
  L-Arogenate => L-Phenylalanine. L-Arogenate <=> L-Phenylalanine + H2O + CO2 (R00691, EC 4.2.1.51). Catalysed by chorismate mutase / prephenate dehydratase: pheA.
  3-Dehydroshikimate => 3,4-Dihydroxybenzoate. 3-Dehydroshikimate <=> 3,4-Dihydroxybenzoate + H2O (R01627, EC 4.2.1.118). Catalysed by 3-dehydroshikimate dehydratase: quiC (QYQ93_25290).
  Shikimate <=> 3-Dehydroshikimate. Shikimate + NAD+ <=> 3-Dehydroshikimate + NADH + H+ (R06847, EC 1.1.1.24). Catalysed by quinate/shikimate dehydrogenase (NAD+): QYQ93_25280.
  Indoleglycerol phosphate <=> Indole. Indoleglycerol phosphate <=> Indole + D-Glyceraldehyde 3-phosphate (R02340, EC 4.2.1.20). Catalysed by tryptophan synthase alpha chain: trpA.
  Indole => L-Tryptophan. L-Serine + Indole <=> L-Tryptophan + H2O (R00674, EC 4.2.1.20). Catalysed by tryptophan synthase alpha chain: trpA.
  L-Phenylalanine => L-Tyrosine. Tetrahydrobiopterin + L-Phenylalanine + Oxygen <=> Dihydrobiopterin + L-Tyrosine + H2O (R01795, EC 1.14.16.1). Catalysed by phenylalanine-4-hydroxylase: phhA (QYQ93_20750).
  Quinate <=> 3-Dehydroquinate. Quinate + NAD+ <=> 3-Dehydroquinate + NADH + H+ (R01872, EC 1.1.1.24). Catalysed by quinate/shikimate dehydrogenase (NAD+): QYQ93_25280.

Modules complete in this genome
  Shikimate pathway, phosphoenolpyruvate + erythrose-4P => chorismate (M00022)
  Tryptophan biosynthesis, chorismate => tryptophan (M00023)
  Phenylalanine biosynthesis, chorismate => phenylpyruvate => phenylalanine (M00024)
